Degradation of flavonoids - Bradyrhizobium ottawaense
KEGG pathway bot00946
Organism: Bradyrhizobium ottawaense (Prokaryotes > Bacteria > Alphaproteobacteria > Bradyrhizobium)
Genes are placed on KEGG's reference pathway by orthology. The organism may not use every step.
Class: Metabolism > Biosynthesis of other secondary metabolites

Flavonoids are polyphenolic compounds with the C6-C3-C6 skeleton structure. Natural flavonoids, including their O-glycoside and C-glycoside forms, are synthesized as plant secondary metabolites and thus ubiquitously found in foods of plant origin. Because of the potential health benefits of dietary flavonoids, there has been much interest in characterizing the involvement of gut microbiome and identifying key metabolites and their interactions. For example, equol metabolized from soy products is known to have estrogenic activity.

## Reactions
  Daidzin => Daidzein. Daidzin + H2O <=> Daidzein + beta-D-Glucose (R13051, EC 3.2.1.21). Catalysed by beta-glucosidase: CIT37_16400, CIT37_23375.
  Genistin => Genistein. Genistin + H2O <=> Genistein + beta-D-Glucose (R13052, EC 3.2.1.21). Catalysed by beta-glucosidase: CIT37_16400, CIT37_23375.
  Isoquercitrin => Quercetin. Isoquercitrin + H2O <=> Quercetin + beta-D-Glucose (R13065, EC 3.2.1.21). Catalysed by beta-glucosidase: CIT37_16400, CIT37_23375.
  Naringenin 7-O-beta-D-glucoside => Naringenin. Naringenin 7-O-beta-D-glucoside + H2O <=> Naringenin + beta-D-Glucose (R13081, EC 3.2.1.21). Catalysed by beta-glucosidase: CIT37_16400, CIT37_23375.

## Compounds on the reference map, across all species
Oxaloacetate; Quercetin; Naringenin; 4-Hydroxyphenylacetate; Phloretin; Dihydrokaempferol; 3,4-Dihydroxyphenylacetate; Apigenin; Luteolin; Taxifolin; Phloretate; Phloroglucinol; Isoquercitrin; Rutin; Eriodictyol; Kaempferol; Genistein; Naringenin 7-O-beta-D-glucoside; Genistin; Naringin; Daidzein; Daidzin; 3,4-Dihydroxyphenylpropanoate; Puerarin; 4-Hydroxycinnamoylmethane; Equol; Dihydrogenistein; Alphitonin; Maesopsin; (R)-Dihydrodaidzein; (S)-Dihydrodaidzein; (3S,4R)-Tetrahydrodaidzein; O-Desmethylangolensin; 6'-Hydroxy-O-desmethylangolensin; 3-Hydroxyphloretin; 5,7,8-Trihydroxy-2-(4-hydroxyphenyl)-2,3-dihydro-4H-chromen-4-one; (2E,4E)-2,4-Dihydroxy-4-[6-(4-hydroxyphenyl)-2,4-dioxodihydro-2H-pyran-3(4H)-ylidene]but-2-enoate; 5-(4-Hydroxyphenyl)-3-oxovalero-delta-lactone; 5-Hydroxy-5-(4-hydroxyphenyl)-3-oxopentanoate; 4-Hydroxy-4-(4-hydroxyphenyl)-butan-2-one

## Related pathways
  Citrate cycle (TCA cycle)
